Selenocompound metabolism - Candidatus Nanopusillus acidilobi
KEGG pathway naa00450
Organism: Candidatus Nanopusillus acidilobi (Prokaryotes > Archaea > Nanobdellota > Nanopusillus)
Projected from a reference pathway through KEGG orthologs, so not all of it need apply to this organism.
Only part of this genome's gene assignments is listed here.
Class: Metabolism > Metabolism of other amino acids

[Reactions]
- L-Selenocysteine => L-Alanine + Hydrogen selenide. L-Selenocysteine + Reduced acceptor <=> Hydrogen selenide + L-Alanine + Acceptor (R03599, EC 4.4.1.16). Catalysed by cysteine desulfurase / selenocysteine lyase: Nps_02585.
- Selenite => Hydrogen selenide. Hydrogen selenide + 3 NADP+ + 3 H2O <=> Selenite + 3 NADPH + 5 H+ (R03596, EC 1.8.1.9). Catalysed by thioredoxin reductase (NADPH): Nps_02425.
- Methylselenic acid => Methaneselenol. 2 NADPH + 2 H+ + Methylselenic acid <=> 2 NADP+ + 2 H2O + Methaneselenol (R09372, EC 1.8.1.9). Catalysed by thioredoxin reductase (NADPH): Nps_02425.
